# Nucleotide metabolism > pyrimidines > salvage pathway

Organism: Sorghum bicolor
Source: MapMan bin assignment (PLAZA 5.0)

Nucleotide metabolism > pyrimidines > salvage pathway > uridine/cytidine kinase (UCK) (4):
LOC8054782, LOC110434973, LOC8072875, LOC8060619

Nucleotide metabolism > pyrimidines > salvage pathway > uracil phosphoribosyltransferase (UPP) (2):
LOC110436842 LOC8061756

Identifier: 6.2.2
Parent bin: Nucleotide metabolism > pyrimidines
Child terms with annotated genes: Nucleotide metabolism > pyrimidines > salvage pathway > uridine/cytidine kinase (UCK) (4); Nucleotide metabolism > pyrimidines > salvage pathway > uracil phosphoribosyltransferase (UPP) (2)
